Gamma-glutamyl cycle

Organism: Rosa chinensis
Source: Plant Reactome R-RCH-1119342

Inferred computationally, by protein orthology, from the curated rice pathway; names of forms and residue numbers follow that pathway's proteins.

Part of: Cofactor biosyntheses

Steps (the source gives no order):

(1) 5-oxoprolinase (ATP-hydrolysing)
OPRO + H2O + ATP -> L-Glu + Pi + ADP
Location: cytosol
Enzyme or catalyst: LOC112192696, 5-oxoprolinase (ATP-hydrolyzing) activity (EC 3.5.2.9)
Where:
  OPRO = 5-oxo-L-prolinate
  L-Glu = L-glutamate(1-)

(2) glutathione synthetase
gGluCys + ATP + Gly -> GSH + Pi + ADP
Location: cytosol
Enzyme or catalyst: LOC112192282, glutathione synthase activity (EC 6.3.2.3)
Where:
  gGluCys = L-gamma-glutamyl-L-cysteinate(1-)
  Gly = glycine zwitterion
  GSH = glutathionate(1-)

Members (2): LOC112192282, LOC112192696